Protein homeostasis > ubiquitin-proteasome system > 26S proteasome > 19S regulatory particle > ATPase components > regulatory component RPT1
Daucus carota, MapMan bin assignment (PLAZA 5.0)

Identifier: 19.2.5.2.1.1
Parent bin: Protein homeostasis > ubiquitin-proteasome system > 26S proteasome > 19S regulatory particle > ATPase components

Genes assigned to this bin (2):
- DCAR_007664
- DCAR_022635
